A KEGG organism pathway
Organism: Vibrio atlanticus (Prokaryotes > Bacteria > other Gammaproteobacteria > Vibrio)
Derived from the reference map by orthology, which does not show that the pathway is active here.

Reactions:
Phosphonoacetaldehyde => Acetaldehyde. Phosphonoacetaldehyde + H2O <=> Acetaldehyde + Orthophosphate (R00747, EC 3.11.1.1). Catalysed by phosphonoacetaldehyde hydrolase: VS_II0396.
Demethylphosphinothricin => N-Acetyldemethylphosphinothricin. Demethylphosphinothricin + Acetyl-CoA <=> N-Acetyldemethylphosphinothricin + CoA (R08871, EC 2.3.1.183). Catalysed by phosphinothricin acetyltransferase: VS_1280.
L-Phosphinothricin => N-Acetylphosphinothricin. Acetyl-CoA + L-Phosphinothricin <=> CoA + N-Acetylphosphinothricin (R08938, EC 2.3.1.183). Catalysed by phosphinothricin acetyltransferase: VS_1280.
2-Aminoethylphosphonate => Phosphonoacetaldehyde. 2-Aminoethylphosphonate + Pyruvate <=> Phosphonoacetaldehyde + L-Alanine (R04152, EC 2.6.1.37). Catalysed by 2-aminoethylphosphonate-pyruvate transaminase: VS_II0398.
(1R)-(2-Amino-1-hydroxyethyl)phosphonate => Phosphonoacetaldehyde. (1R)-(2-Amino-1-hydroxyethyl)phosphonate <=> Phosphonoacetaldehyde + Ammonia (R13195, EC 4.3.1.33). Catalysed by (R)-1-hydroxy-2-aminoethylphosphonate ammonia-lyase: VS_II0397.

The pathway described above: Phosphonate and phosphinate metabolism - Vibrio atlanticus
KEGG pathway vsp00440
Class: Metabolism > Metabolism of other amino acids

Natural products containing carbon-phosphorous bonds, so-called C-P compounds, are derivatives of phosphonate and phosphinate with substitution of alkyl group for hydrogen of phosphorus-hydrogen bonds. C-P compounds have been found in many organisms, but only protists and bacteria, mostly Actinobacteria, have biosynthetic capacity. A common reaction in the biosynthetic pathway is C-P bond forming reaction from phosphoenolpyruvate (PEP) to phosphonopyruvate (PnPy) catalyzed by PEP phosphomutase. 2-Aminoethylphosphonate (AEP) is the most abundant C-P compound in the natural world. AEP derivatives include phosphonoprotein, phosphonoglycan, and phosphonolipid. Other known C-P compounds are bioactive substances used in medicine (antibiotics) and agriculture (herbicide) such as fosfomycin, FR-33289, rhizocticin, and bialaphos.
